L-threonine biosynthesis in Clostridium intestinale URNW

Class: Amino-acid biosynthesis. Proteins placed by automatic annotation (unreviewed entries).

Sub-pathway: L-threonine from L-aspartate
Step 1 of 5: aspartate kinase (EC 2.7.2.4). Genes: CINTURNW_2095 (U2N7A3)
  L-aspartate + ATP = 4-phospho-L-aspartate + ADP [RHEA:23776]
Step 2 of 5: aspartate-semialdehyde dehydrogenase (EC 1.2.1.11). Genes: asd (CINTURNW_1363, U2Q1Z5)
  L-aspartate 4-semialdehyde + phosphate + NADP(+) = 4-phospho-L-aspartate + NADPH + H(+) [RHEA:24284]
Step 3 of 5: homoserine dehydrogenase (EC 1.1.1.3). Genes: CINTURNW_0190 (U2NSZ4), CINTURNW_0104 (U2NUD5), CINTURNW_4037 (U2PQP4)
  L-homoserine + NADP(+) = L-aspartate 4-semialdehyde + NADPH + H(+) [RHEA:15761]
Step 4 of 5: homoserine kinase (EC 2.7.1.39). Genes: thrB (CINTURNW_2936, U2NLU5)
  L-homoserine + ATP = O-phospho-L-homoserine + ADP + H(+) [RHEA:13985]
